One subsystem of EMBL GEMs Flavobacterium enshiense DK69, a genome-scale metabolic model of Flavobacterium enshiense DK69: 65 reactions and 3 genes.
The model file names no subsystems; reactions are grouped by the subsystem or pathway that their identifiers have in BiGG, VMH, KEGG or MetaCyc, so a group may be only a fragment of its pathway.

1. LalaDgluMdap (tripeptide) transport via diffusion (extracellular to periplasm)
   L-alanine-D-glutamate-meso-2,6-diaminoheptanedioate [extracellular space] <-> L-alanine-D-glutamate-meso-2,6-diaminoheptanedioate [periplasm]

2. 4-hydroxy-benzyl alcohol transport via diffusion (extracellular to periplasm)
   4-Hydroxy-benzyl alcohol [extracellular space] <-> 4-Hydroxy-benzyl alcohol [periplasm]
   Genes: WP_035629856.1

3. Acetate transport via diffusion (extracellular to periplasm)
   Acetate [extracellular space] <-> Acetate [periplasm]
   Genes: WP_035629856.1

4. D-alanyl-D-alanine (DalaDala) transport via diffusion (extracellular to periplasm)
   D-Alanyl-D-alanine [extracellular space] <-> D-Alanyl-D-alanine [periplasm]

5. GlcNAc-anhMurNAc transport via diffusion (extracellular to periplasm)
   N-Acetyl-D-glucosamine(anhydrous)N-Acetylmuramic acid [extracellular space] <-> N-Acetyl-D-glucosamine(anhydrous)N-Acetylmuramic acid [periplasm]

6. L-asparagine transport via diffusion (extracellular to periplasm)
   L-Asparagine [extracellular space] <-> L-Asparagine [periplasm]

7. Arsenite transport via diffusion (extracellular to periplasm)
   Arsenite [extracellular space] <-> Arsenite [periplasm]

8. Butyrate transport via diffusion (extracellular to periplasm)
   Butyrate (n-C4:0) [extracellular space] <-> Butyrate (n-C4:0) [periplasm]
   Genes: WP_035629856.1

9. Calcium (Ca+2) transport via diffusion (extracellular to periplasm), EC 3.6.3.8
   Calcium [extracellular space] <-> Calcium [periplasm]
   Genes: WP_035629856.1

10. Cadmium (Cd+2) transport via diffusion (extracellular to periplasm)
   Cadmium [extracellular space] <-> Cadmium [periplasm]
   Genes: WP_035629856.1

11. Chloride (Cl-1) transport via diffusion (extracellular to periplasm)
   Chloride [extracellular space] <-> Chloride [periplasm]
   Genes: WP_035629856.1

12. CO2 transport via diffusion (extracellular to periplasm)
   CO2 [extracellular space] <-> CO2 [periplasm]
   Genes: WP_035629856.1

13. Cobalt (Co+2) transport via diffusion (extracellular to periplasm)
   Co2+ [extracellular space] <-> Co2+ [periplasm]
   Genes: WP_035629856.1

14. Copper (Cu+2) transport via diffusion (extracellular to periplasm)
   Cu2+ [extracellular space] <-> Cu2+ [periplasm]
   Genes: WP_035629856.1

15. Copper (Cu+1) transport via diffusion (extracellular to periplasm)
   Cu+ [extracellular space] <-> Cu+ [periplasm]
   Genes: WP_035629856.1

16. L-cysteine transport via diffusion (extracellular to periplasm)
   L-Cysteine [extracellular space] <-> L-Cysteine [periplasm]

17. Deoxyguanosine transport via diffusion (extracellular to periplasm)
   Deoxyguanosine [extracellular space] <-> Deoxyguanosine [periplasm]

18. Deoxyinosine transport via diffusion (extracellular to periplasm)
   Deoxyinosine [extracellular space] <-> Deoxyinosine [periplasm]

19. Ethanesulfonate transport via diffusion (extracellular to periplasm)
   Ethanesulfonate [extracellular space] <-> Ethanesulfonate [periplasm]
   Genes: WP_035629856.1

20. Ethanol transport via diffusion (extracellular to periplasm)
   Ethanol [extracellular space] <-> Ethanol [periplasm]
   Genes: WP_035629856.1

21. Formaldehyde transport via diffusion (extracellular to periplasm)
   Formaldehyde [extracellular space] <-> Formaldehyde [periplasm]

22. Iron (II) transport via diffusion (extracellular to periplasm)
   Fe2+ [extracellular space] <-> Fe2+ [periplasm]
   Genes: WP_035629856.1

23. Iron (III) transport via diffusion (extracellular to periplasm)
   Fe3+ [extracellular space] <-> Fe3+ [periplasm]
   Genes: WP_035629856.1

24. Formate transport via diffusion (extracellular to periplasm)
   Formate [extracellular space] <-> Formate [periplasm]
   Genes: WP_035629856.1

25. Glycero-3-phosphoethanolamine transport via diffusion (extracellular to periplasm)
   Sn-Glycero-3-phosphoethanolamine [extracellular space] <-> Sn-Glycero-3-phosphoethanolamine [periplasm]

26. D-galacturonate transport via diffusion (extracellular to periplasm)
   D-Galacturonate [extracellular space] <-> D-Galacturonate [periplasm]
   Genes: WP_035629856.1

27. D-gluconate transport via diffusion (extracellular to periplasm)
   D-Gluconate [extracellular space] <-> D-Gluconate [periplasm]

28. Glucose transport via diffusion (extracellular to periplasm)
   D-Glucose [extracellular space] <-> D-Glucose [periplasm]

29. D-glucuronat transport via diffusion (extracellular to periplasm)
   D-Glucuronate [extracellular space] <-> D-Glucuronate [periplasm]
   Genes: WP_035629856.1

30. L-glutamine transport via diffusion (extracellular to periplasm)
   L-Glutamine [extracellular space] <-> L-Glutamine [periplasm]

31. Glycerol transport via diffusion (extracellular to periplasm)
   Glycerol [extracellular space] <-> Glycerol [periplasm]
   Genes: WP_035629856.1

32. Guanosine transport via diffusion (extracellular to periplasm)
   Guanosine [extracellular space] <-> Guanosine [periplasm]

33. H2O transport via diffusion (extracellular to periplasm)
   H2O [extracellular space] <-> H2O [periplasm]
   Genes: WP_023575041.1 or WP_035629856.1 or WP_035630547.1 (can also be spontaneous)

34. H2s transport via diffusion (extracellular to periplasm)
   Hydrogen sulfide [extracellular space] <-> Hydrogen sulfide [periplasm]

35. Hydrogen transport via diffusion (extracellular to periplasm)
   H2 [extracellular space] <-> H2 [periplasm]
   Genes: WP_035629856.1

36. Proton transport via diffusion (extracellular to periplasm)
   H+ [extracellular space] <-> H+ [periplasm]
   Genes: WP_035629856.1

37. Hypoxanthine transport via diffusion (extracellular to periplasm)
   Hypoxanthine [extracellular space] <-> Hypoxanthine [periplasm]
   Genes: WP_035629856.1

38. L-isoleucine transport via diffusion (extracellular to periplasm)
   L-Isoleucine [extracellular space] <-> L-Isoleucine [periplasm]
   Genes: WP_035629856.1

39. Inositol transport via diffusion (extracellular to periplasm)
   Myo-Inositol [extracellular space] <-> Myo-Inositol [periplasm]

40. Potassium transport via diffusion (extracellular to periplasm)
   Potassium [extracellular space] <-> Potassium [periplasm]
   Genes: WP_035629856.1

41. L-alanyl-D-glutamate transport via diffusion (extracellular to periplasm)
   L-alanine-D-glutamate [extracellular space] <-> L-alanine-D-glutamate [periplasm]

42. L-leucine transport via diffusion (extracellular to periplasm)
   L-Leucine [extracellular space] <-> L-Leucine [periplasm]
   Genes: WP_035629856.1

43. L-lysine transport via diffusion (extracellular to periplasm)
   L-Lysine [extracellular space] <-> L-Lysine [periplasm]
   Genes: WP_035629856.1

44. Malate transport via diffusion (extracellular to periplasm)
   L-Malate [extracellular space] <-> L-Malate [periplasm]

45. Melibiose transport via diffusion (extracellular to periplasm)
   Melibiose [extracellular space] <-> Melibiose [periplasm]

46. Methanol transport via diffusion (extracellular to periplasm)
   Methanol [extracellular space] <-> Methanol [periplasm]
   Genes: WP_035629856.1

47. Magnesium (Mg+2) transport via diffusion (extracellular to periplasm)
   Magnesium [extracellular space] <-> Magnesium [periplasm]
   Genes: WP_035629856.1

48. Manganese (Mn+2) transport via diffusion (extracellular to periplasm)
   Mn2+ [extracellular space] <-> Mn2+ [periplasm]
   Genes: WP_035629856.1

49. Molybdate transport via diffusion (extracellular to periplasm)
   Molybdate [extracellular space] <-> Molybdate [periplasm]
   Genes: WP_035629856.1

50. Methanesulfonate transport via diffusion (extracellular to periplasm)
   Methanesulfonate [extracellular space] <-> Methanesulfonate [periplasm]
   Genes: WP_035629856.1

51. Sodium transport via diffusion (extracellular to periplasm)
   Sodium [extracellular space] <-> Sodium [periplasm]
   Genes: WP_035629856.1

52. Ammonia transport via diffusion (extracellular to periplasm)
   Ammonium [extracellular space] <-> Ammonium [periplasm]
   Genes: WP_035629856.1 (can also be spontaneous)

53. Nickel transport via diffusion (extracellular to periplasm)
   Nickel [extracellular space] <-> Nickel [periplasm]
   Genes: WP_035629856.1

54. Nitrite transport via diffusion (extracellular to periplasm)
   Nitrite [extracellular space] <-> Nitrite [periplasm]
   Genes: WP_035629856.1

55. Nitrate transport via diffusion (extracellular to periplasm)
   Nitrate [extracellular space] <-> Nitrate [periplasm]
   Genes: WP_035629856.1

56. Phosphate transport via diffusion (extracellular to periplasm)
   Phosphate [extracellular space] <-> Phosphate [periplasm]
   Genes: WP_035629856.1

57. Propionate transport via diffusion
   Propionate (n-C3:0) [extracellular space] <-> Propionate (n-C3:0) [periplasm]
   Genes: WP_035629856.1

58. Pyruvate transport via diffusion (extracellular to periplasm)
   Pyruvate [extracellular space] <-> Pyruvate [periplasm]
   Genes: WP_035629856.1

59. Sulfite transport via diffusion (extracellular to periplasm)
   Sulfite [extracellular space] <-> Sulfite [periplasm]
   Genes: WP_035629856.1

60. Sulfate transport via diffusion (extracellular to periplasm)
   Sulfate [extracellular space] <-> Sulfate [periplasm]
   Genes: WP_035629856.1

61. D-tartrate transport via diffusion (extracellular to periplasm)
   D-tartrate [extracellular space] <-> D-tartrate [periplasm]

62. Thiosulfate transport via diffusion (extracellular to periplasm)
   Thiosulfate [extracellular space] <-> Thiosulfate [periplasm]
   Genes: WP_035629856.1

63. L-valine transport via diffusion (extracellular to periplasm)
   L-Valine [extracellular space] <-> L-Valine [periplasm]
   Genes: WP_035629856.1

64. Xanthosine transport via diffusion (extracellular to periplasm)
   Xanthosine [extracellular space] <-> Xanthosine [periplasm]

65. Zinc (Zn+2) transport via diffusion (extracellular to periplasm)
   Zinc [extracellular space] <-> Zinc [periplasm]
   Genes: WP_035629856.1

Genes: WP_035629856.1, WP_023575041.1, WP_035630547.1

Subsystem: Transport, Outer Membrane Porin